Mugineic acid biosynthesis

Organism: Oryza glaberrima
Source: Plant Reactome R-OGL-9025754

Inferred computationally, by protein orthology, from the curated rice pathway; names of forms and residue numbers follow that pathway's proteins.

Parent pathway: Response to iron deficiency

Steps (the source gives no order; links and order are inferred where one step's product is used by another):

Step 1: Synthesis of SAM
Equation: L-Met + H2O + ATP -> PPi + AdoMet + Pi
Compartment: cytosol
Catalysed by: SAM Synthase, methionine adenosyltransferase activity (EC 2.5.1.6)
Where:
  L-Met = L-methionine zwitterion
  AdoMet = S-adenosyl-L-methionine zwitterion
  SAM Synthase = any of LOC127755519, LOC127769534, LOC127776269
Followed by: step 2

Step 2: Synthesis of nicotianamine
Equation: AdoMet -> 5'-methylthioadenosine + nicotianamine
Compartment: cytosol
Catalysed by: NAS, nicotianamine synthase activity (EC 2.5.1.43)
Where:
  5'-methylthioadenosine = 5'-S-methyl-5'-thioadenosine
  nicotianamine = (S,S,S)-nicotianamine
  NAS = any of LOC127778703, LOC127767495, LOC127778641

Step 3: Synthesis of DMA
Equation: 3''-deamino-3''-oxonicotianamine + NADPH -> 2'-deoxymugineic acid + NADP+
Compartment: cytosol
Catalysed by: LOC127766983, 3''-deamino-3''-oxonicotianamine reductase activity (EC 1.1.1.285)
Leads on, in another pathway, to: DMA efflux mediated by TOM2 (in Iron uptake and transport in root vascular system); DMA efflux mediated by TOM1 (in Iron uptake and transport in root vascular system)

Genes (7): LOC127755519, LOC127766983, LOC127767495, LOC127769534, LOC127776269, LOC127778641, LOC127778703